Organism: Micromonospora humi. Proteins placed by automatic annotation (unreviewed entries).

Sub-pathway: L-leucine from 3-methyl-2-oxobutanoate
Step 1 of 4: 2-isopropylmalate synthase (EC 2.3.3.13). Genes: leuA (GA0070213_10828, A0A1C5J060), leuA (GA0070213_116104, A0A1C5K0S0)
  3-methyl-2-oxobutanoate + acetyl-CoA + H2O = (2S)-2-isopropylmalate + CoA + H(+) [RHEA:21524]
Step 2 of 4: 3-isopropylmalate dehydratase (EC 4.2.1.33). Genes: leuC (GA0070213_107251, A0A1C5IWK4), leuD (GA0070213_107252, A0A1C5IWL4)
  (2R,3S)-3-isopropylmalate = (2S)-2-isopropylmalate [RHEA:32287]
Step 4 of 4: branched-chain-amino-acid transaminase (EC 2.6.1.42). Genes: GA0070213_107231 (A0A1C5IWA7)
  L-isoleucine + 2-oxoglutarate = (S)-3-methyl-2-oxopentanoate + L-glutamate [RHEA:24801]
  L-leucine + 2-oxoglutarate = 4-methyl-2-oxopentanoate + L-glutamate [RHEA:18321]
  L-valine + 2-oxoglutarate = 3-methyl-2-oxobutanoate + L-glutamate [RHEA:24813]

Pathway: L-leucine biosynthesis (amino-acid biosynthesis) in Micromonospora humi.
